2-deoxy-D-ribose 1-phosphate degradation in Yersinia thracica

Class: Carbohydrate degradation. Proteins placed by automatic annotation (unreviewed entries).

Sub-pathway: D-glyceraldehyde 3-phosphate and acetaldehyde from 2-deoxy-alpha-D-ribose 1-phosphate
Step 2 of 2: deoxyribose-phosphate aldolase (EC 4.1.2.4). Genes: deoC (ERS008472_01095, A0A0T9NTR5), deoC2 (ERS008472_01688, A0A0T9PA25)
  2-deoxy-D-ribose 5-phosphate = D-glyceraldehyde 3-phosphate + acetaldehyde [RHEA:12821]
